Glutathione metabolism - Fusobacterium pseudoperiodonticum
KEGG pathway fpd00480
Organism: Fusobacterium pseudoperiodonticum (Prokaryotes > Bacteria > Fusobacteriota > Fusobacterium)
Genes are placed on KEGG's reference pathway by orthology. The organism may not use every step.
Class: Metabolism > Metabolism of other amino acids

## Reactions
  5-Oxoproline => L-Glutamate. ATP + 5-Oxoproline + 2 H2O <=> ADP + Orthophosphate + L-Glutamate (R00251, EC 3.5.2.9). Catalysed by 5-oxoprolinase (ATP-hydrolysing) subunit A: CTM68_01775.
  Glutathione => Glutathione disulfide. Hydrogen peroxide + 2 Glutathione <=> Glutathione disulfide + 2 H2O (R00274, EC 1.11.1.9). Catalysed by glutathione peroxidase: CTM68_08915.
  Cys-Gly => Glycine + L-Cysteine. Cys-Gly + H2O <=> L-Cysteine + Glycine (R00899, EC 3.4.11.1, 3.4.13.-). Catalysed by leucyl aminopeptidase: CTM68_04180; dipeptidase D: CTM68_10795.
  R-S-Cysteinylglycine => S-Substituted L-cysteine + Glycine. R-S-Cysteinylglycine + H2O <=> S-Substituted L-cysteine + Glycine (R04951, EC 3.4.11.1, 3.4.13.-). Catalysed by leucyl aminopeptidase: CTM68_04180; dipeptidase D: CTM68_10795.

## Other genes on the map
  [EC:3.4.13.-]
